EMBL GEMs Paenibacillus chitinolyticus NBRC 15660: Murein Recycling
Organism: Paenibacillus chitinolyticus NBRC 15660
10 reactions and 8 genes.
The model file names no subsystems; reactions are grouped by the subsystem or pathway that their identifiers have in BiGG, VMH, KEGG or MetaCyc, so a group may be only a fragment of its pathway.

1. L-alanyl-gamma-L-glutamate peptidase, EC 3.4.13.18
   L-alanine-L-glutamate + H2O → L-Alanine + L-Glutamate  (cytosol)
   Genes: PC41400_RS11310 [WP_042228580_1]

2. Murein L,D-endopeptidase (murein5px3p) (periplasm)
   H2O + Two disacharide linked murein units, pentapeptide corsslinked tripeptide (A2pm->A2pm) (middle of chain) → Two linked disacharide pentapeptide and tripeptide murein units (uncrosslinked, middle of chain)  (periplasm)
   Genes: PC41400_RS21095 [WP_042233291_1] or PC41400_RS02775 [WP_053228777_1]

3. Murein lytic transglycosylase (murein4p3p) (periplasm)
   Two linked disacharide tetrapeptide and tripeptide murein units (uncrosslinked, middle of chain) → N-Acetyl-D-glucosamine(anhydrous)N-Acetylmuramyl-tripeptide + N-Acetyl-D-glucosamine(anhydrous)N-Acetylmuramyl-tetrapeptide  (periplasm)
   Genes: PC41400_RS30630 [WP_042230000_1] or PC41400_RS09410 [WP_042230982_1]

4. GlcNAc-anhMurNAc tripeptide transport in via proton symport (periplasm)
   N-Acetyl-D-glucosamine(anhydrous)N-Acetylmuramyl-tripeptide [periplasm] + H+ [periplasm] → N-Acetyl-D-glucosamine(anhydrous)N-Acetylmuramyl-tripeptide [cytosol] + H+ [cytosol]

5. N-Acetyl-D-glucosamine(anhydrous)N-Acetylmuramyl-tripeptide beta -1,4-N-acetylglucosaminidase
   N-Acetyl-D-glucosamine(anhydrous)N-Acetylmuramyl-tripeptide + H2O → N-Acetyl-D-glucosamine + 1,6-anhydrous-N-Acetylmuramyl-tripeptide  (cytosol)
   Genes: nagZ [WP_042235927_1]

6. N-acetylglucosamine kinase, EC 2.7.1.59
   N-Acetyl-D-glucosamine + ATP → N-Acetyl-D-glucosamine 6-phosphate + ADP + H+  (cytosol)

7. Anhydrous-N-Acetylmuramyl-tripeptide amidase
   1,6-anhydrous-N-Acetylmuramyl-tripeptide + H2O → L-alanine-D-glutamate-meso-2,6-diaminoheptanedioate + 1,6-anhydrous-N-Acetylmuramate  (cytosol)
   Genes: PC41400_RS23245 [WP_042230129_1]

8. UDP-N-acetylmuramate:L-alanyl-gamma-D-glutamyl-meso-diaminopimelate ligase
   L-alanine-D-glutamate-meso-2,6-diaminoheptanedioate + ATP + UDP-N-acetylmuramate → ADP + H+ + Phosphate + UDP-N-acetylmuramoyl-L-alanyl-D-gamma-glutamyl-meso-2,6-diaminopimelate  (cytosol)

9. 1,6-anhydrous-N-Acetylmuramate kinase
   1,6-anhydrous-N-Acetylmuramate + ATP + H2O → N-acetylmuramate 6-phosphate + ADP + H+  (cytosol)
   Genes: PC41400_RS12580 [WP_042228226_1]

10. N-Acetyl-D-glucosamine(anhydrous)N-Acetylmuramyl-tetrapeptide amidase (periplasm)
   N-Acetyl-D-glucosamine(anhydrous)N-Acetylmuramyl-tetrapeptide + H2O → L-alanine-D-glutamate-meso-2,6-diaminoheptanedioate-D-alanine + N-Acetyl-D-glucosamine(anhydrous)N-Acetylmuramic acid  (periplasm)
   Genes: PC41400_RS23245 [WP_042230129_1]

Genes: nagZ, PC41400_RS23245, PC41400_RS12580, PC41400_RS11310, PC41400_RS21095, PC41400_RS02775, PC41400_RS30630, PC41400_RS09410